Pathway: Phenylalanine metabolism - Halorhodospira halochloris
KEGG pathway hhk00360
Organism: Halorhodospira halochloris (Prokaryotes > Bacteria > other Gammaproteobacteria > Halorhodospira)
Projected from a reference pathway through KEGG orthologs, so not all of it need apply to this organism.
Class: Metabolism > Amino acid metabolism

Reactions
Phenylacetic acid => Phenylacetyl-CoA. ATP + Phenylacetic acid + CoA <=> AMP + Diphosphate + Phenylacetyl-CoA (R02539, EC 6.2.1.30). Catalysed by phenylacetate-CoA ligase: paaK-2 (HH1059_07140).
Phenylpyruvate <=> L-Phenylalanine. L-Phenylalanine + 2-Oxoglutarate <=> Phenylpyruvate + L-Glutamate (R00694, EC 2.6.1.1, 2.6.1.9). Catalysed by aspartate aminotransferase: aspC (HH1059_05770); histidinol-phosphate aminotransferase: hisC2_1 (HH1059_05660), hisC2_2 (HH1059_18440).
D-Phenylalanine => Phenylpyruvate. D-Phenylalanine + H2O + Quinone <=> Phenylpyruvate + Ammonia + Hydroquinone (R01374, EC 1.4.5.1). Catalysed by D-amino-acid dehydrogenase: dadA (HH1059_10100).
D-Phenylalanine <=> Phenylpyruvate. D-Phenylalanine + 2-Oxoglutarate <=> Phenylpyruvate + D-Glutamate (R01582, EC 2.6.1.21). Catalysed by D-alanine transaminase: HH1059_24270.
L-Phenylalanine => 2-Phenylacetamide. L-Phenylalanine + Oxygen <=> 2-Phenylacetamide + CO2 (R00698, EC 1.11.1.21). Catalysed by catalase-peroxidase: katG (HH1059_18990).
